GMP biosynthesis in Pararhodobacter aggregans

Class: Purine metabolism. Proteins placed by automatic annotation (unreviewed entries).

Sub-pathway: GMP from XMP (L-Gln route)
Step 1 of 1: GMP synthase (glutamine-hydrolyzing) (EC 6.3.5.2). Genes: guaA (DDE23_21555, A0A2T7UL14)
  XMP + L-glutamine + ATP + H2O = GMP + L-glutamate + AMP + diphosphate + 2 H(+) [RHEA:11680]
